Propanoate metabolism in Hymenobacter swuensis DY53
Subsystem of EMBL GEMs Hymenobacter swuensis DY53, a genome-scale metabolic model of Hymenobacter swuensis DY53. It holds 3 reactions and 4 genes.
The model file names no subsystems; reactions are grouped by the subsystem or pathway that their identifiers have in BiGG, VMH, KEGG or MetaCyc, so a group may be only a fragment of its pathway.

- ATP + Coenzyme A + Propionate (n-C3:0) -> AMP + Propanoyl-CoA + Diphosphate in the cytosol. Acetyl-CoA synthase (propionate) (EC 6.2.1.17), encoded by WP_044001948.1.
- ATP + Bicarbonate + Propanoyl-CoA -> ADP + H+ + (S)-Methylmalonyl-CoA + Phosphate in the cytosol. Propionyl-CoA carboxylase (EC 6.4.1.3), encoded by WP_044001213.1 or (WP_044001213.1 and WP_044003271.1).
- Coenzyme A + Nicotinamide adenine dinucleotide + (S)-Methylmalonate semialdehyde -> CO2 + Nicotinamide adenine dinucleotide - reduced + Propanoyl-CoA in the cytosol. (S)-Methylmalonate semialdehyde:NAD+ oxidoreductase (CoA-propanoylating) (EC 1.2.1.27), encoded by WP_044001315.1.